Organism: Marchantia polymorpha
Source: MapMan bin assignment (MapMan store resource 538)

Genes assigned to this bin (1):
- mapoly0005s0216

MapMan bin: Protein homeostasis > ubiquitin-proteasome system > ubiquitin-fold protein deconjugation > RUB deconjugation > COP9 signalosome complex > component CSN3
Identifier: 19.2.3.3.1.3
Parent bin: Protein homeostasis > ubiquitin-proteasome system > ubiquitin-fold protein deconjugation > RUB deconjugation > COP9 signalosome complex
